# Tryptophan metabolism - Nitrosomonas sp. AL212
KEGG pathway nit00380
Organism: Nitrosomonas sp. AL212 (Prokaryotes > Bacteria > Betaproteobacteria > Nitrosomonas)
The steps and any description are KEGG's general ones. This genome's genes are matched to them by orthology.
Class: Metabolism > Amino acid metabolism

## Reactions
  3-Hydroxyanthranilate => Cinnavalininate. 2 3-Hydroxyanthranilate + 4 Oxygen <=> Cinnavalininate + 2 Superoxide + 2 Hydrogen peroxide + 2 H+ (R02670, EC 1.11.1.6). Catalysed by catalase: NAL212_2700.
  Indole-3-acetaldehyde => Indole-3-acetate. Indole-3-acetaldehyde + NAD+ + H2O <=> Indole-3-acetate + NADH + H+ (R02678, EC 1.2.1.3). Catalysed by aldehyde dehydrogenase (NAD+): NAL212_2697.
  2-Oxoadipate => Glutaryl-CoA. 2-Oxoadipate + CoA + NAD+ <=> Glutaryl-CoA + CO2 + NADH + H+ (R01933, EC 1.2.1.-). Catalysed by dihydrolipoyl dehydrogenase: NAL212_1335, NAL212_1028, NAL212_1391; 2-oxoglutarate dehydrogenase E2 component (dihydrolipoamide succinyltransferase): NAL212_1781.
  Acetoacetyl-CoA => Acetyl-CoA. 2 Acetyl-CoA <=> CoA + Acetoacetyl-CoA (R00238, EC 2.3.1.9). Catalysed by acetyl-CoA C-acetyltransferase: NAL212_0503.
  5-Hydroxyindoleacetaldehyde => 5-Hydroxyindoleacetate. 5-Hydroxyindoleacetaldehyde + NAD+ + H2O <=> 5-Hydroxyindoleacetate + H+ + NADH (R04903, EC 1.2.1.3). Catalysed by aldehyde dehydrogenase (NAD+): NAL212_2697.
